Pentose and glucuronate interconversions - Oenanthe melanoleuca (Eastern black-eared wheatear)
KEGG pathway oma00040
Organism: Oenanthe melanoleuca (Eastern black-eared wheatear) (Eukaryotes > Animals > Birds > Passeriformes)
The steps and any description are KEGG's general ones. This genome's genes are matched to them by orthology.
Class: Metabolism > Carbohydrate metabolism

Glucuronate pathway (uronate pathway) (module M00014, complete in this genome)
Step 1: UDP-glucose <=> UDP-glucuronate. UDP-glucose + H2O + 2 NAD+ <=> UDP-glucuronate + 2 NADH + 2 H+ (R00286, EC 1.1.1.22). Catalysed by UDPglucose 6-dehydrogenase: UGDH (130252042).
Step 2: UDP-glucuronate <=> beta-D-Glucuronoside. UDP-glucuronate + ROH <=> UDP + beta-D-Glucuronoside (R01383, EC 2.4.1.17). Catalysed by glucuronosyltransferase: 130252843, 130255407, 130255409, 130255410, 130255411, 130255412, 130255413, 130255414, 130255415, 130255416, 130255417, 130255586, 130255588, 130255604.
Step 3: beta-D-Glucuronoside => D-Glucuronate. H2O + beta-D-Glucuronoside <=> D-Glucuronate + Alcohol (R01478, EC 3.2.1.31). Catalysed by beta-glucuronidase: GUSB (130260910); klotho: KL (130258176).
Step 4: D-Glucuronate <=> L-Gulonate. L-Gulonate + NADP+ <=> D-Glucuronate + NADPH + H+ (R01481, EC 1.1.1.2). Catalysed by alcohol dehydrogenase (NADP+): AKR1A1 (130255962).
Step 5: L-Gulonate <=> 3-Dehydro-L-gulonate. L-Gulonate + NAD+ <=> 3-Dehydro-L-gulonate + NADH + H+ (R02640, EC 1.1.1.45). Catalysed by L-gulonate 3-dehydrogenase: CRYL1 (130266126).
Step 6: 3-Dehydro-L-gulonate <=> L-Xylulose. 3-Dehydro-L-gulonate <=> L-Xylulose + CO2 (R01905, EC 4.1.1.34). Catalysed by dehydro-L-gulonate decarboxylase: BKGD (130258985).
Step 7: L-Xylulose <=> Xylitol. Xylitol + NADP+ <=> L-Xylulose + NADPH + H+ (R01904, EC 1.1.1.10). Catalysed by L-xylulose reductase: DCXR (130260473).
Step 8: Xylitol <=> D-Xylulose. Xylitol + NAD+ <=> D-Xylulose + NADH + H+ (R01896, EC 1.1.1.14). Catalysed by L-iditol 2-dehydrogenase: SORD (130257189).
Step 9: D-Xylulose <=> D-Xylulose 5-phosphate. ATP + D-Xylulose <=> ADP + D-Xylulose 5-phosphate (R01639, EC 2.7.1.17). Catalysed by xylulokinase: XYLB (130249523).

Further reactions
D-Glucose 1-phosphate => UDP-glucose. UTP + D-Glucose 1-phosphate <=> Diphosphate + UDP-glucose (R00289, EC 2.7.7.9). Catalysed by UTP--glucose-1-phosphate uridylyltransferase: UGP2 (130251913).
Xylitol <=> D-Xylose. Xylitol + NADP+ <=> D-Xylose + NADPH + H+ (R01431, EC 1.1.1.21). Catalysed by aldehyde reductase: 130263161, 130263181, 130263185, 130263194, 130263269.
D-Ribulose 5-phosphate <=> D-Xylulose 5-phosphate (R01529, EC 5.1.3.1). Catalysed by ribulose-phosphate 3-epimerase: RPE (130255348).
L-Arabitol <=> L-Arabinose. L-Arabitol + NAD+ <=> L-Arabinose + NADH + H+ (R01758, EC 1.1.1.21). Catalysed by aldehyde reductase: 130263161, 130263181, 130263185, 130263194, 130263269.
L-Arabitol <=> L-Arabinose. L-Arabitol + NADP+ <=> L-Arabinose + NADPH + H+ (R01759, EC 1.1.1.21). Catalysed by aldehyde reductase: 130263161, 130263181, 130263185, 130263194, 130263269.
D-Ribitol 5-phosphate <=> CDP-ribitol. CTP + D-Ribitol 5-phosphate <=> Diphosphate + CDP-ribitol (R02921, EC 2.7.7.40). Catalysed by D-ribitol-5-phosphate cytidylyltransferase: CRPPA (130249498).

Modules complete in this genome
Ascorbate biosynthesis, animals, glucose-1P => ascorbate (M00129)
Glucuronate pathway (uronate pathway) (M00014)
